Pathway: Polycyclic aromatic hydrocarbon degradation - Arthrobacter gengyunqii
KEGG pathway ageg00624
Organism: Arthrobacter gengyunqii (Prokaryotes > Bacteria > Actinomycetota > Arthrobacter)
Derived from the reference map by orthology, which does not show that the pathway is active here.
Class: Metabolism > Xenobiotics biodegradation and metabolism

[Reactions]
3,4-Dihydroxybenzoate => 3-Carboxy-cis,cis-muconate. 3,4-Dihydroxybenzoate + Oxygen <=> 3-Carboxy-cis,cis-muconate (R01631, EC 1.13.11.3). Catalysed by protocatechuate 3,4-dioxygenase, alpha subunit: pcaG (MUG94_13830); protocatechuate 3,4-dioxygenase, beta subunit: pcaH (MUG94_13835).
3,4-Dihydroxybenzoate => 4-Carboxy-2-hydroxymuconate semialdehyde. 3,4-Dihydroxybenzoate + Oxygen <=> 4-Carboxy-2-hydroxymuconate semialdehyde (R01632, EC 1.13.11.8). Catalysed by protocatechuate 4,5-dioxygenase, alpha chain: MUG94_03645; protocatechuate 4,5-dioxygenase, beta chain: MUG94_03650.
